Pathway: Glycolysis / Gluconeogenesis - Limosilactobacillus fermentum F-6
KEGG pathway lff00010
Organism: Limosilactobacillus fermentum F-6 (Prokaryotes > Bacteria > Bacilli > Limosilactobacillus)
The steps and any description are KEGG's general ones. This genome's genes are matched to them by orthology.
Class: Metabolism > Carbohydrate metabolism

[Glycolysis, core module involving three-carbon compounds (module M00002, complete in this genome)]
1. Glycerone phosphate <=> D-Glyceraldehyde 3-phosphate. D-Glyceraldehyde 3-phosphate <=> Glycerone phosphate (R01015, EC 5.3.1.1). Catalysed by triosephosphate isomerase (TIM): LBFF_0404, LBFF_0454.
2. D-Glyceraldehyde 3-phosphate <=> 3-Phospho-D-glyceroyl phosphate. D-Glyceraldehyde 3-phosphate + Orthophosphate + NAD+ <=> 3-Phospho-D-glyceroyl phosphate + NADH + H+ (R01061, EC 1.2.1.12). Catalysed by glyceraldehyde 3-phosphate dehydrogenase (phosphorylating): LBFF_0402.
3. 3-Phospho-D-glyceroyl phosphate <=> 3-Phospho-D-glycerate. ATP + 3-Phospho-D-glycerate <=> ADP + 3-Phospho-D-glyceroyl phosphate (R01512, EC 2.7.2.3). Catalysed by phosphoglycerate kinase: LBFF_0403.
4. 3-Phospho-D-glycerate <=> 2-Phospho-D-glycerate. 2-Phospho-D-glycerate <=> 3-Phospho-D-glycerate (R01518, EC 5.4.2.11). Catalysed by 2,3-bisphosphoglycerate-dependent phosphoglycerate mutase: LBFF_0271, LBFF_0140.
5. 2-Phospho-D-glycerate <=> Phosphoenolpyruvate. 2-Phospho-D-glycerate <=> Phosphoenolpyruvate + H2O (R00658, EC 4.2.1.11). Catalysed by enolase 1/2/3: eno (LBFF_0405).
6. Phosphoenolpyruvate => Pyruvate. ATP + Pyruvate <=> ADP + Phosphoenolpyruvate (R00200, EC 2.7.1.40). Catalysed by pyruvate kinase: LBFF_0917.

[Pyruvate oxidation, pyruvate => acetyl-CoA (module M00307, complete in this genome)]
1. Pyruvate + Thiamin diphosphate => 2-(alpha-Hydroxyethyl)thiamine diphosphate. Pyruvate + Thiamin diphosphate <=> 2-(alpha-Hydroxyethyl)thiamine diphosphate + CO2 (R00014, EC 1.2.4.1). Catalysed by pyruvate dehydrogenase E1 component subunit alpha: LBFF_1257; pyruvate dehydrogenase E1 component subunit beta: LBFF_1256.
2. 2-(alpha-Hydroxyethyl)thiamine diphosphate + Enzyme N6-(lipoyl)lysine <=> [Dihydrolipoyllysine-residue acetyltransferase] S-acetyldihydrolipoyllysine + Thiamin diphosphate (R03270, EC 1.2.4.1). Catalysed by pyruvate dehydrogenase E1 component subunit alpha: LBFF_1257; pyruvate dehydrogenase E1 component subunit beta: LBFF_1256.
3. [Dihydrolipoyllysine-residue acetyltransferase] S-acetyldihydrolipoyllysine <=> Acetyl-CoA + Enzyme N6-(dihydrolipoyl)lysine. Acetyl-CoA + Enzyme N6-(dihydrolipoyl)lysine <=> CoA + [Dihydrolipoyllysine-residue acetyltransferase] S-acetyldihydrolipoyllysine (R02569, EC 2.3.1.12). Catalysed by pyruvate dehydrogenase E2 component (dihydrolipoyllysine-residue acetyltransferase): LBFF_1255.
* Alternative to steps 1-3: Pyruvate => Acetyl-CoA. Pyruvate + CoA + NAD+ <=> Acetyl-CoA + CO2 + NADH + H+ (R00209, EC 1.2.1.104). Catalysed by pyruvate dehydrogenase E1 component subunit alpha: LBFF_1257; pyruvate dehydrogenase E1 component subunit beta: LBFF_1256; dihydrolipoyl dehydrogenase: LBFF_1254; pyruvate dehydrogenase E2 component (dihydrolipoyllysine-residue acetyltransferase): LBFF_1255.
4. Enzyme N6-(dihydrolipoyl)lysine <=> Enzyme N6-(lipoyl)lysine. Enzyme N6-(dihydrolipoyl)lysine + NAD+ <=> Enzyme N6-(lipoyl)lysine + NADH + H+ (R07618, EC 1.8.1.4). Catalysed by dihydrolipoyl dehydrogenase: LBFF_1254.

[Glycolysis (Embden-Meyerhof pathway), glucose => pyruvate (module M00001, partly present)]
1. alpha-D-Glucose => alpha-D-Glucose 6-phosphate. ATP + alpha-D-Glucose <=> ADP + alpha-D-Glucose 6-phosphate (R01786, EC 2.7.1.2). Catalysed by glucokinase: LBFF_1392.
2. alpha-D-Glucose 6-phosphate <=> D-Fructose 6-phosphate (R13199, EC 5.3.1.9). Catalysed by glucose-6-phosphate isomerase: LBFF_1865.
3. D-Fructose 6-phosphate => D-Fructose 1,6-bisphosphate. Reaction R00756 or R05805. No gene is listed for this step.
4. D-Fructose 1,6-bisphosphate <=> Glycerone phosphate + D-Glyceraldehyde 3-phosphate. Reaction R01068. No gene is listed for this step.
5. Glycerone phosphate <=> D-Glyceraldehyde 3-phosphate. Reaction R01015 (LBFF_0404, LBFF_0454), as in step 1 of module M00002.
6. D-Glyceraldehyde 3-phosphate <=> 3-Phospho-D-glyceroyl phosphate. Reaction R01061 (LBFF_0402), as in step 2 of module M00002.
7. 3-Phospho-D-glyceroyl phosphate <=> 3-Phospho-D-glycerate. Reaction R01512 (LBFF_0403), as in step 3 of module M00002.
8. 3-Phospho-D-glycerate <=> 2-Phospho-D-glycerate. Reaction R01518 (LBFF_0271, LBFF_0140), as in step 4 of module M00002.
9. 2-Phospho-D-glycerate <=> Phosphoenolpyruvate. Reaction R00658 (eno), as in step 5 of module M00002.
10. Phosphoenolpyruvate => Pyruvate. Reaction R00200 (LBFF_0917), as in step 6 of module M00002.

[Further reactions]
* alpha-D-Glucose <=> beta-D-Glucose (R01602, EC 5.1.3.3). Catalysed by aldose 1-epimerase: LBFF_1837.
* beta-D-Glucose => beta-D-Glucose 6-phosphate. ATP + beta-D-Glucose <=> ADP + beta-D-Glucose 6-phosphate (R01600, EC 2.7.1.2). Catalysed by glucokinase: LBFF_1392.
* alpha-D-Glucose 6-phosphate <=> beta-D-Glucose 6-phosphate (R02739, EC 5.3.1.9). Catalysed by glucose-6-phosphate isomerase: LBFF_1865.
* alpha-D-Glucose 6-phosphate <=> beta-D-Fructose 6-phosphate (R02740, EC 5.3.1.9). Catalysed by glucose-6-phosphate isomerase: LBFF_1865.
* (S)-Lactate <=> Pyruvate. (S)-Lactate + NAD+ <=> Pyruvate + NADH + H+ (R00703, EC 1.1.1.27). Catalysed by L-lactate dehydrogenase: LBFF_0372, LBFF_0611, LBFF_0845, LBFF_1732, LBFF_1566.
* Ethanol <=> Acetaldehyde. Ethanol + NAD+ <=> Acetaldehyde + NADH + H+ (R00754, EC 1.1.1.1). Catalysed by acetaldehyde dehydrogenase / alcohol dehydrogenase: LBFF_0296; alcohol dehydrogenase, propanol-preferring: LBFF_1744, LBFF_1684.
* D-Glucose 1-phosphate <=> alpha-D-Glucose 6-phosphate (R00959, EC 5.4.2.2). Catalysed by phosphoglucomutase: LBFF_0374.

[Modules complete in this genome]
* Glycolysis, core module involving three-carbon compounds (M00002)
* Pyruvate oxidation, pyruvate => acetyl-CoA (M00307)
